Drug metabolism - other enzymes in Kosakonia quasisacchari
Subsystem of 2529380.3 (emmamglass/ProbioticsAndWomensHealth), a genome-scale metabolic model of Kosakonia quasisacchari. It holds 13 reactions and 13 genes.
The model file names no subsystems; reactions are grouped by the subsystem or pathway that their identifiers have in BiGG, VMH, KEGG or MetaCyc, so a group may be only a fragment of its pathway.
The model names genes by KEGG entries, such as kor:AWR26_20845. These are probably homologs, not this organism's own genes.

- 6-Methylmercaptopurine + PRPP <-> 6-Methylthioinosine-5'-monophosphate + PPi + H+ in the cytosol. 6-Methylthiopurine 5'-Monophosphate Ribonucleotide:Diphosphate Phospho-D-Ribosyltransferase (EC 2.4.2.8), encoded by kor:AWR26_20845.
- Mercaptopurine + PRPP <-> 6-Thioinosine 5'-monophosphate + PPi + H+ in the cytosol. 6-Thioinosine 5'-Monophosphate:Diphosphate Phospho-D-Ribosyltransferase (EC 2.4.2.8), encoded by kor:AWR26_20845.
- H2O + NAD + 6-Thioinosine 5'-monophosphate <-> 6-Thioxanthine 5'-monophosphate + NADH + H+ in the cytosol. 6-thioinosine 5'-monophosphate:NAD+ oxidoreductase (EC 1.1.1.205), encoded by enr:H650_08330 or cag:Cagg_3391.
- 6-Thioxanthine 5'-monophosphate + H2O + ATP + L-Glutamine <-> 6-Thioguanosine monophosphate + PPi + AMP + L-Glutamate + 3 H+ in the cytosol. 6-Thioxanthine 5'-Monophosphate:L-Glutamine Amido-Ligase (Amp-Forming) (EC 6.3.5.2), encoded by ksa:C813_26210 or ksa:C813_05975 or enr:H650_12180.
- Thioguanine + PRPP <-> 6-Thioguanosine monophosphate + PPi + H+ in the cytosol. 6-Thioguanosine Monophosphate:Diphosphate Phospho-D-Ribosyltransferase (EC 2.4.2.8), encoded by kor:AWR26_20845.
- 5-FU + Ribose 1-phosphate -> 5-Fluorouridine + Phosphate in the cytosol. 5-fluorouridine:phosphate alpha-D-ribosyltransferase (EC 2.4.2.3), encoded by enr:H650_16300.
- ATP + 5-Fluorouridine <-> 5-Fluorouridine monophosphate + ADP + H+ in the cytosol. ATP:5-fluorouridine 5'-phosphotransferase (EC 2.7.1.48), encoded by enr:H650_06180.
- Acetylhydrazine + Acetyl-CoA -> Diacetylhydrazine + CoA in the cytosol. acetyl-CoA:acetylhydrazine N-acetyltransferase (EC 2.3.1.5), encoded by mavi:RC58_16695.
- Isoniazid + Acetyl-CoA -> N-Acetylisoniazid + CoA in the cytosol. acetyl-CoA: isoniazid N-acetyltransferase (EC 2.3.1.5), encoded by mavi:RC58_16695.
- 5-Deoxyribose-1-phosphate + 5-FU -> Doxifluridine + Phosphate in the cytosol. 5'-deoxy-5-fluorouridine:phosphate deoxy-alpha-D-ribosyltransferase (EC 2.4.2.4), encoded by enr:H650_18835.
- 5'-Deoxy-5-fluorocytidine + H2O + H+ <-> Doxifluridine + NH3 in the cytosol. 5'-deoxy-5-fluorocytidine aminohydrolase (EC 3.5.4.5), encoded by ksa:C813_23620 or dau:Daud_2046.
- deoxyribose-1-phosphate + 5-FU -> Floxuridine + Phosphate in the cytosol. 5-fluorodeoxyuridine:phosphate deoxy-alpha-D-ribosyltransferase (EC 2.4.2.4), encoded by enr:H650_18835.
- ATP + Floxuridine <-> 5-Fluorodeoxyuridine monophosphate + ADP + H+ in the cytosol. ATP:5-fluorodeoxyuridine 5'-phosphotransferase (EC 2.7.1.21), encoded by enr:H650_01730.

Genes: kor:AWR26_20845, enr:H650_16300, mavi:RC58_16695, enr:H650_18835, ksa:C813_23620, dau:Daud_2046, ksa:C813_26210, ksa:C813_05975, enr:H650_12180, enr:H650_01730, enr:H650_06180, enr:H650_08330, cag:Cagg_3391